Exopolysaccharide biosynthesis - Pollutimonas thiosulfatoxidans
KEGG pathway pus00543
Organism: Pollutimonas thiosulfatoxidans (Prokaryotes > Bacteria > Betaproteobacteria > Pollutimonas)
Projected from a reference pathway through KEGG orthologs, so not all of it need apply to this organism.
Only part of this genome's gene assignments is listed here.
Class: Metabolism > Glycan biosynthesis and metabolism

Extracellular polysaccharides or exopolysaccharides (EPS) are diverse macromolecules synthesized by microorganisms and secreted into the surrounding environment. Major parts of biofilms for bacterial communities are formed by exopolysaccharides, such as colonic acid, alginate, Psl polysaccharide, poly-N-acetyl-glucosamine and vibrio polysaccharide. Other examples of EPSs include amylovoran and stewartan in plant-pathogenic bacteria, as well as industrially used xanthan.

Genes:
* pgaC (CKA81_05305): poly-beta-1,6-N-acetyl-D-glucosamine synthase [K11936; EC 2.4.1.-]
* pgaD (CKA81_05300): biofilm PGA synthesis protein PgaD [K11937]
